Pathway: Monobactam biosynthesis - Nocardioides rotundus
KEGG pathway nro00261
Organism: Nocardioides rotundus (Prokaryotes > Bacteria > Actinomycetota > Nocardioides)
Projected from a reference pathway through KEGG orthologs, so not all of it need apply to this organism.
Only part of this genome's gene assignments is listed here.
Class: Metabolism > Biosynthesis of other secondary metabolites

Monobactams are beta-lactam antibiotics containing a monocyclic beta-lactam nucleus, which is structurally different from penicillin and cephalosporin core structures with another fused ring. This diagram shows biosynthesis of nocardicin A, a naturally occurring monobactam, via the pentapeptide formed by condensation of L-4-hydroxyphenylglycine (L-pHPG), L-arginine and L-serine. Other naturally occurring monobactams are also shown but the biosynthetic pathway is not yet fully characterized. Sulfazecin and other 3-aminomonobactamic acid derivatives are derived from serine or threonine, and tabtoxinine-beta-lactam is a phytotoxin. Aztreonam, a synthetic monobactam originally isolated as SQ 26,180 from Chromobacterium violaceum, is the first clinically used monobactam.

Reactions:
L-Aspartate => 4-Phospho-L-aspartate. ATP + L-Aspartate <=> ADP + 4-Phospho-L-aspartate (R00480, EC 2.7.2.4). Catalysed by aspartate kinase: K8W59_17400.
Sulfate => Adenylyl sulfate. ATP + Sulfate <=> Diphosphate + Adenylyl sulfate (R00529, EC 2.7.7.4). Catalysed by sulfate adenylyltransferase subunit 1: cysN (K8W59_15490); sulfate adenylyltransferase subunit 2: cysD (K8W59_15485); sulfate adenylyltransferase: cysC (K8W59_15475).
Pyruvate + L-Aspartate 4-semialdehyde => (2S,4S)-4-Hydroxy-2,3,4,5-tetrahydrodipicolinate. L-Aspartate 4-semialdehyde + Pyruvate <=> (2S,4S)-4-Hydroxy-2,3,4,5-tetrahydrodipicolinate + H2O (R10147, EC 4.3.3.7). Catalysed by 4-hydroxy-tetrahydrodipicolinate synthase: dapA (K8W59_06970), K8W59_08290.
(2S,4S)-4-Hydroxy-2,3,4,5-tetrahydrodipicolinate => 2,3,4,5-Tetrahydrodipicolinate. 2,3,4,5-Tetrahydrodipicolinate + NAD+ + H2O <=> (2S,4S)-4-Hydroxy-2,3,4,5-tetrahydrodipicolinate + NADH + H+ (R04198, EC 1.17.1.8). Catalysed by 4-hydroxy-tetrahydrodipicolinate reductase: dapB (K8W59_13155).
(2S,4S)-4-Hydroxy-2,3,4,5-tetrahydrodipicolinate => 2,3,4,5-Tetrahydrodipicolinate. 2,3,4,5-Tetrahydrodipicolinate + NADP+ + H2O <=> (2S,4S)-4-Hydroxy-2,3,4,5-tetrahydrodipicolinate + NADPH + H+ (R04199, EC 1.17.1.8). Catalysed by 4-hydroxy-tetrahydrodipicolinate reductase: dapB.

Other genes on the map:
K8W59_17395: aspartate-semialdehyde dehydrogenase [K00133; EC 1.2.1.11]
